NAD(+) biosynthesis in Ruegeria marina

Class: Cofactor biosynthesis. Proteins placed by automatic annotation (unreviewed entries).

Sub-pathway: nicotinate D-ribonucleotide from nicotinate
Step 1 of 1: nicotinate phosphoribosyltransferase (EC 6.3.4.21). Genes: pncB (SAMN04488239_11475, A0A1G7ACL8)
  5-phospho-alpha-D-ribose 1-diphosphate + nicotinate + ATP + H2O = nicotinate beta-D-ribonucleotide + ADP + phosphate + diphosphate [RHEA:36163]

Sub-pathway: deamido-NAD(+) from nicotinate D-ribonucleotide
Step 1 of 1: nicotinate-nucleotide adenylyltransferase (EC 2.7.7.18). Genes: nadD (SAMN04488239_102342, A0A1G6LW34)
  nicotinate beta-D-ribonucleotide + ATP + H(+) = deamido-NAD(+) + diphosphate [RHEA:22860]

Sub-pathway: NAD(+) from deamido-NAD(+) (L-Gln route)
Step 1 of 1: NAD(+) synthase (glutamine-hydrolyzing) (EC 6.3.5.1). Genes: nadE (SAMN04488239_102361, A0A1G6LZF5)
  deamido-NAD(+) + L-glutamine + ATP + H2O = L-glutamate + AMP + diphosphate + NAD(+) + H(+) [RHEA:24384]

Sub-pathway: quinolinate from L-kynurenine
Step 2 of 3: kynureninase (EC 3.7.1.3). Genes: kynU (SAMN04488239_11529, A0A1G7AR09)
  L-kynurenine + H2O = anthranilate + L-alanine + H(+) [RHEA:16813]
  3-hydroxy-L-kynurenine + H2O = 3-hydroxyanthranilate + L-alanine + H(+) [RHEA:25143]
